Tetrahydrofolate biosynthesis in Fodinibius salinus

Class: Cofactor biosynthesis. Proteins placed by automatic annotation (unreviewed entries).

Sub-pathway: 2-amino-4-hydroxy-6-hydroxymethyl-7,8-dihydropteridine diphosphate from 7,8-dihydroneopterin triphosphate
Step 3 of 4: dihydroneopterin aldolase (EC 4.1.2.25). Genes: LX73_1824 (A0A5D3YPJ5)
  7,8-dihydroneopterin = 6-hydroxymethyl-7,8-dihydropterin + glycolaldehyde [RHEA:10540]

Sub-pathway: 7,8-dihydrofolate from 2-amino-4-hydroxy-6-hydroxymethyl-7,8-dihydropteridine diphosphate and 4-aminobenzoate
Step 1 of 2: dihydropteroate synthase (EC 2.5.1.15). Genes: LX73_1696 (A0A5D3YP88)
  (7,8-dihydropterin-6-yl)methyl diphosphate + 4-aminobenzoate = 7,8-dihydropteroate + diphosphate [RHEA:19949]

Sub-pathway: 5,6,7,8-tetrahydrofolate from 7,8-dihydrofolate
Step 1 of 1: dihydrofolate reductase (EC 1.5.1.3). Genes: LX73_0323 (A0A5D3YNZ7)
  (6S)-5,6,7,8-tetrahydrofolate + NADP(+) = 7,8-dihydrofolate + NADPH + H(+) [RHEA:15009]

Not placed at a step:
Other members. Genes: LX73_1823 (A0A5D3YKQ6)
